pentose phosphate pathway

Organism: Manihot esculenta
Source: CassavaCyc table of unknown date (computationally predicted pathway/genome database)

Identifier: PENTOSE-P-PWY
Synonyms: pentose shunt; hexose monophosphate shunt; phosphogluconate pathway; superpathway of oxidative and non-oxidative branches of pentose phosphate pathway
Pathway class: Pentose Phosphate Pathways
Sub-pathways: pentose phosphate pathway (non-oxidative branch); pentose phosphate pathway (oxidative branch) I
Evidence in the reference record: computational

Summary (from the reference record of this pathway):
General Information: The pentose phosphate pathway is an alternative way of oxidizing glucose. This oxidation is coupled with NADPH synthesis. The pathway has two primary reaction sequences: the pentose phosphate pathway (oxidative branch) I and the pentose phosphate pathway (non-oxidative branch). In the former, β-D-glucose 6-phosphate is oxidized to D-ribulose 5-phosphate; this step is the source of reducing equivalents for biosynthesis reactions in the shape of NADPH. The subsequent non-oxidative portion represents a series of transaldolase and transketolase reactions, in which D-ribulose 5-phosphate is converted into β-D-fructofuranose 6-phosphate and D-glyceraldehyde 3-phosphate. As a result this pathway is a source of reducing power and is also important for the conversion of hexoses to pentoses. This pathway is usually understood to be cytosolic. However, it was shown in spinach that the complete set of pentose phosphate pathway enzymes could be found in the chloroplasts of leaf cells, whereas only enzymes covering the first two steps of the pathway could be found in the cytosol [PMID 12228497].

Steps:
[pentose phosphate pathway (oxidative branch) I]
1. D-glucopyranose 6-phosphate + NADP+ => 6-phospho D-glucono-1,5-lactone + NADPH + H+ (EC 1.1.1.49; GLU6PDEHYDROG-RXN)
   enzyme: NADP+-dependent glucose-6-phosphate dehydrogenase, encoded by Manes.09G179700, Manes.12G007900, Manes.13G008400, Manes.13G062300, Manes.15G156500, Manes.17G107200
2. 6-phospho D-glucono-1,5-lactone + H2O => H+ + D-gluconate 6-phosphate (EC 3.1.1.31; 6PGLUCONOLACT-RXN)
   enzyme: 6-phosphogluconolactonase, encoded by Manes.01G026800, Manes.01G038600, Manes.05G112500, Manes.05G193300, Manes.S077000
3. D-gluconate 6-phosphate + NADP+ => D-ribulose 5-phosphate + CO2 + NADPH (EC 1.1.1.44; RXN-9952)
   enzyme: 6-phosphogluconate dehydrogenase, decarboxylating, encoded by Manes.01G105600, Manes.02G013800, Manes.02G062200, Manes.14G092900
[pentose phosphate pathway (non-oxidative branch)]
4. D-ribulose 5-phosphate <=> D-xylulose 5-phosphate (EC 5.1.3.1; RIBULP3EPIM-RXN)
   enzyme: ribulose-phosphate 3-epimerase, encoded by Manes.06G090100, Manes.14G081000, Manes.15G159200, Manes.17G104200
5. D-ribulose 5-phosphate <=> D-ribose 5-phosphate (EC 5.3.1.6; RIB5PISOM-RXN)
   enzyme: ribose-5-phosphate isomerase, encoded by Manes.01G023800, Manes.02G135000, Manes.03G067300, Manes.06G061700, Manes.08G132900, Manes.09G154000, Manes.09G155900, Manes.14G135500
6. D-ribose 5-phosphate + D-xylulose 5-phosphate <=> D-sedoheptulose 7-phosphate + D-glyceraldehyde 3-phosphate (EC 2.2.1.1; 1TRANSKETO-RXN)
   enzyme: transketolase, encoded by Manes.05G047000, Manes.07G098000
   follows step 4
7. D-sedoheptulose 7-phosphate + D-glyceraldehyde 3-phosphate <=> β-D-fructofuranose 6-phosphate + D-erythrose 4-phosphate (EC 2.2.1.2; TRANSALDOL-RXN)
   enzyme: transaldolase, encoded by Manes.01G076600, Manes.05G047000, Manes.08G100600, Manes.09G188600
8. D-erythrose 4-phosphate + D-xylulose 5-phosphate <=> β-D-fructofuranose 6-phosphate + D-glyceraldehyde 3-phosphate (EC 2.2.1.1; 2TRANSKETO-RXN)
   enzyme: transketolase, encoded by Manes.07G098000

Genes (32): Manes.09G179700, Manes.12G007900, Manes.13G008400, Manes.13G062300, Manes.15G156500, Manes.17G107200, Manes.01G026800, Manes.01G038600, Manes.05G112500, Manes.05G193300, Manes.S077000, Manes.01G105600, Manes.02G013800, Manes.02G062200, Manes.14G092900, Manes.06G090100, Manes.14G081000, Manes.15G159200, Manes.17G104200, Manes.01G023800, Manes.02G135000, Manes.03G067300, Manes.06G061700, Manes.08G132900, Manes.09G154000, Manes.09G155900, Manes.14G135500, Manes.05G047000, Manes.07G098000, Manes.01G076600, Manes.08G100600, Manes.09G188600
